Organism: Emticicia oligotrophica DSM 17448, genome GCF_000263195.1 (Bacteroidota); 5 of 5 orthologous groups of one pathway present.

- GcvP1, Glycine cleavage system protein P (pyridoxal-binding), N-terminal domain (COG0403; EC 1.4.4.2): EMTOL_RS01055 (WP_015027404.1, 958 aa)
- GcvP2, Glycine cleavage system protein P (pyridoxal-binding), C-terminal domain (COG1003; EC 1.4.4.2): EMTOL_RS01055 (WP_015027404.1, 958 aa)
- GcvT, Glycine cleavage system protein T (aminomethyltransferase) (COG0404; EC 2.1.2.10): EMTOL_RS07185 (WP_015028609.1, 366 aa)
- GcvH, Glycine cleavage system protein H (lipoate-binding) (COG0509): EMTOL_RS17880 (WP_015030727.1, 125 aa)
- Lpd, Dihydrolipoyl dehydrogenase (COG1249; EC 1.8.1.4): EMTOL_RS03390 (WP_015027864.1, 466 aa), EMTOL_RS07810 (WP_015028734.1, 463 aa)

Pathway or system: Glycine cleavage.
